MapMan bin: Cellular respiration > tricarboxylic acid cycle > succinate dehydrogenase complex > assembly > flavinylation factor (SDHAF2)
Species: Lonicera japonica
Database: MapMan bin assignment (PLAZA 5.0)
Identifier: 2.3.6.2.1
Parent bin: Cellular respiration > tricarboxylic acid cycle > succinate dehydrogenase complex > assembly

Genes assigned to this bin (2):
- Lj9C488G13
- Lj5A86T66
